MapMan bin: External stimuli response > pathogen > effector-triggered immunity (ETI) network > immunity suppressor protein (SOBER/TIPSY)
Species: Miscanthus sinensis
Database: MapMan bin assignment (PLAZA 5.0)
Identifier: 26.9.2.6
Parent bin: External stimuli response > pathogen > effector-triggered immunity (ETI) network

Genes assigned to this bin (5):
- Misin11G255500
- Misin11G255600
- Misin12G268200
- Misin12G268300
- Misin12G268400
